KBase model GCF_000008645.1: Valine, leucine and isoleucine degradation
Organism: Methanothermobacter thermautotrophicus str. Delta H
3 reactions and 1 gene.
The model file names no subsystems; reactions are grouped by the subsystem or pathway that their identifiers have in BiGG, VMH, KEGG or MetaCyc, so a group may be only a fragment of its pathway.

1. L-Isoleucine:2-oxoglutarate aminotransferase, EC 2.6.1.42
   2-Oxoglutarate + L-Isoleucine ⇌ L-Glutamate + 3MOP  (cytosol)
   Genes: ilvE [MTH_RS06835]
   KEGG R02199

2. L-Valine:2-oxoglutarate aminotransferase, EC 2.6.1.42, 2.6.1.6
   2-Oxoglutarate + L-Valine ⇌ L-Glutamate + 3-Methyl-2-oxobutanoate  (cytosol)
   Genes: ilvE [MTH_RS06835]
   KEGG R01214

3. L-Leucine:2-oxoglutarate aminotransferase, EC 2.6.1.42, 2.6.1.6, 2.6.1.67
   2-Oxoglutarate + L-Leucine ⇌ L-Glutamate + 4MOP  (cytosol)
   Genes: ilvE [MTH_RS06835]
   KEGG R01090